Carbon fixation in photosynthetic organisms - Methanobacterium ferruginis
KEGG pathway mfeg00710
Organism: Methanobacterium ferruginis (Prokaryotes > Archaea > Methanobacteriota > Methanobacterium)
Genes are placed on KEGG's reference pathway by orthology. The organism may not use every step.
Only part of this genome's gene assignments is listed here.
Class: Metabolism > Energy metabolism

[Reactions]
- 3-Phospho-D-glycerate => 3-Phospho-D-glyceroyl phosphate. ATP + 3-Phospho-D-glycerate <=> ADP + 3-Phospho-D-glyceroyl phosphate (R01512, EC 2.7.2.3). Catalysed by phosphoglycerate kinase: GCM10025860_10450.
- 3-Phospho-D-glyceroyl phosphate => D-Glyceraldehyde 3-phosphate. D-Glyceraldehyde 3-phosphate + Orthophosphate + NAD+ <=> 3-Phospho-D-glyceroyl phosphate + NADH + H+ (R01061, EC 1.2.1.59). Catalysed by glyceraldehyde-3-phosphate dehydrogenase (NAD(P)+) (phosphorylating): GCM10025860_12150.
- 3-Phospho-D-glyceroyl phosphate => D-Glyceraldehyde 3-phosphate. D-Glyceraldehyde 3-phosphate + Orthophosphate + NADP+ <=> 3-Phospho-D-glyceroyl phosphate + NADPH + H+ (R01063, EC 1.2.1.59). Catalysed by glyceraldehyde-3-phosphate dehydrogenase (NAD(P)+) (phosphorylating): GCM10025860_12150.
- D-Glyceraldehyde 3-phosphate <=> Glycerone phosphate (R01015, EC 5.3.1.1). Catalysed by triosephosphate isomerase (TIM): GCM10025860_10440.
- Oxaloacetate => (S)-Malate. (S)-Malate + NAD+ <=> Oxaloacetate + NADH + H+ (R00342, EC 1.1.1.37). Catalysed by malate dehydrogenase: GCM10025860_28090.
